Organism: Streptomyces alboflavus. Proteins placed by automatic annotation (unreviewed entries).

Sub-pathway: CDP-diacylglycerol from sn-glycerol 3-phosphate
Step 3 of 3: phosphatidate cytidylyltransferase (EC 2.7.7.41). Genes: SMD44_06259 (A0A1Z1WKE8)
  a 1,2-diacyl-sn-glycero-3-phosphate + CTP + H(+) = a CDP-1,2-diacyl-sn-glycerol + diphosphate [RHEA:16229]

Pathway: CDP-diacylglycerol biosynthesis (phospholipid metabolism) in Streptomyces alboflavus.
